One subsystem of ecModel_batch_curated (Yeast-Species-GEMs, ec_Lachancea_thermotolerans_GEM), a genome-scale metabolic model of Lachancea thermotolerans: 36 reactions and 16 genes.

- ATP + N-acetyl-L-glutamate → ADP + N-acetyl-L-gamma-glutamyl phosphate in the mitochondrion. acetylglutamate kinase (EC 1.2.1.38, 2.7.2.8), encoded by ARG5,6 [C5DBQ6_LACTC].
- H+ + N-acetyl-L-gamma-glutamyl phosphate + NADPH → 2-acetamido-5-oxopentanoate + NADP(+) + phosphate in the mitochondrion. N-acetyl-g-glutamyl-phosphate reductase (EC 1.2.1.38, 2.7.2.8), encoded by ARG5,6 [C5DBQ6_LACTC].
- 2-acetamido-5-oxopentanoate + L-glutamate → 2-oxoglutarate + N(2)-acetyl-L-ornithine in the mitochondrion. acteylornithine transaminase (EC 2.6.1.11), encoded by ARG8 [C5DJV6_LACTC].
- 2-oxoglutarate + L-alanine → L-glutamate + pyruvate in the mitochondrion. L-alanine transaminase (EC 2.6.1.2), encoded by ALT1 [C5DN28_LACTC].
- L-glutamate + pyruvate → 2-oxoglutarate + L-alanine in the mitochondrion. L-alanine transaminase (reversible) (EC 2.6.1.2), encoded by ALT1 [C5DN28_LACTC].
- 2-oxoglutarate [mitochondrion] + erythro-4-hydroxy-L-glutamic acid [mitochondrion] + 8.6266e-07 prot_C5DGI0 [cytoplasm] → 4-hydroxy-2-oxoglutarate [mitochondrion] + L-glutamate [mitochondrion]. L-erythro-4-hydroxyglutamate:2-oxoglutarate aminotransferase (No1), encoded by AAT1 [C5DGI0_LACTC].
- L-glutamate [mitochondrion] + oxaloacetate [mitochondrion] + 4.8393e-07 prot_C5DGI0 [cytoplasm] → 2-oxoglutarate [mitochondrion] + L-aspartate [mitochondrion]. aspartate transaminase (No1), encoded by AAT1 [C5DGI0_LACTC].
- acetyl-CoA + L-glutamate → pmet_r_0761 in the mitochondrion. N-acteylglutamate synthase (arm), encoded by ARG2 [C5E341_LACTC] or ARG7 [ARGJ_LACTC].
- pmet_r_0761 [mitochondrion] + 0.0012626 prot_C5E341 [cytoplasm] → coenzyme A [mitochondrion] + H+ [mitochondrion] + N-acetyl-L-glutamate [mitochondrion]. N-acteylglutamate synthase (No1), encoded by ARG2 [C5E341_LACTC].
- coenzyme A + H+ + N-acetyl-L-glutamate → pmet_r_0761_REV in the mitochondrion. N-acteylglutamate synthase (reversible) (arm), encoded by ARG2 [C5E341_LACTC] or ARG7 [ARGJ_LACTC].
- 0.00035613 prot_C5E341 [cytoplasm] + pmet_r_0761_REV [mitochondrion] → acetyl-CoA [mitochondrion] + L-glutamate [mitochondrion]. N-acteylglutamate synthase (reversible) (No1), encoded by ARG2 [C5E341_LACTC].
- L-glutamate [mitochondrion] + N(2)-acetyl-L-ornithine [mitochondrion] + 0.0012626 prot_C5DCN3 [cytoplasm] → N-acetyl-L-glutamate [mitochondrion] + ornithine [mitochondrion]. ornithine transacetylase (No1), encoded by ARG7 [ARGJ_LACTC].
- 0.00035613 prot_C5DCN3 [cytoplasm] + pmet_r_0761_REV [mitochondrion] → acetyl-CoA [mitochondrion] + L-glutamate [mitochondrion]. N-acteylglutamate synthase (reversible) (No2), encoded by ARG7 [ARGJ_LACTC].
- pmet_r_0761 [mitochondrion] + 0.0012626 prot_C5DCN3 [cytoplasm] → coenzyme A [mitochondrion] + H+ [mitochondrion] + N-acetyl-L-glutamate [mitochondrion]. N-acteylglutamate synthase (No2), encoded by ARG7 [ARGJ_LACTC].
- 3 H+ + H2O + urea-1-carboxylic acid → 2 ammonium + 2 carbon dioxide in the cytoplasm. allophanate hydrolase (EC 3.5.1.54, 6.3.4.6), encoded by DUR1,2 [C5DIF3_LACTC].
- (N(omega)-L-arginino)succinic acid → fumarate + L-arginine in the cytoplasm. argininosuccinate lyase (EC 4.3.2.1), encoded by ARG4 [YHR018C].
- fumarate + L-arginine → (N(omega)-L-arginino)succinic acid in the cytoplasm. argininosuccinate lyase (reversible) (EC 4.3.2.1), encoded by ARG4 [YHR018C].
- (N(omega)-L-arginino)succinic acid + AMP + diphosphate + H+ → ATP + L-aspartate + L-citrulline in the cytoplasm. argininosuccinate synthase (reversible) (EC 6.3.4.5), encoded by ARG1 [C5DKQ5_LACTC].
- ATP + L-aspartate + L-citrulline → (N(omega)-L-arginino)succinic acid + AMP + diphosphate + H+ in the cytoplasm. argininosuccinate synthase (EC 6.3.4.5), encoded by ARG1 [C5DKQ5_LACTC].
- 2-oxoglutarate + L-aspartate → pmet_r_0216 in the cytoplasm. aspartate transaminase (arm), encoded by AAT2 [C5DGC6_LACTC] or AAT1 [C5DGI0_LACTC].
- pmet_r_0216 + 8.6266e-07 prot_C5DGC6 → L-glutamate + oxaloacetate in the cytoplasm. aspartate transaminase (No1), encoded by AAT2 [C5DGC6_LACTC].
- H2O + L-glutamate + NAD + 1.1574e-05 prot_C5DD00 → 2-oxoglutarate + ammonium + H+ + NADH in the cytoplasm. glutamate dehydrogenase (NAD) (No1), encoded by GDH2 [C5DD00_LACTC].
- 2-oxoglutarate + ammonium + H+ + NADPH → H2O + L-glutamate + NADP(+) in the cytoplasm. glutamate dehydrogenase (NADP) (EC 1.4.1.4), encoded by GDH3 [C5DFW7_LACTC] or GDH1 [YOR375C].
- ammonium + ATP + L-glutamate + 5.2709e-06 prot_C5DKV3 → ADP + H+ + L-glutamine + phosphate in the cytoplasm. glutamine synthetase (No1), encoded by GLN1 [C5DKV3_LACTC].
- L-glutamate + oxaloacetate → pmet_r_0216_REV in the cytoplasm. aspartate transaminase (reversible) (arm), encoded by AAT2 [C5DGC6_LACTC] or AAT1 [C5DGI0_LACTC].
- 4.8393e-07 prot_C5DGC6 + pmet_r_0216_REV → 2-oxoglutarate + L-aspartate in the cytoplasm. aspartate transaminase (reversible) (No1), encoded by AAT2 [C5DGC6_LACTC].
- 2-oxoglutarate + erythro-4-hydroxy-L-glutamic acid + 8.6266e-07 prot_C5DGC6 → 4-hydroxy-2-oxoglutarate + L-glutamate in the cytoplasm. L-erythro-4-hydroxyglutamate:2-oxoglutarate aminotransferase (No1), encoded by AAT2 [C5DGC6_LACTC].
- 4.8393e-07 prot_C5DGI0 + pmet_r_0216_REV → 2-oxoglutarate + L-aspartate in the cytoplasm. aspartate transaminase (reversible) (No2), encoded by AAT1 [C5DGI0_LACTC].
- pmet_r_0216 + 8.6266e-07 prot_C5DGI0 → L-glutamate + oxaloacetate in the cytoplasm. aspartate transaminase (No2), encoded by AAT1 [C5DGI0_LACTC].
- H2O + L-arginine + 0.0010288 prot_C5DGY9 → ornithine + urea in the cytoplasm. arginase (No1), encoded by CAR1 [C5DGY9_LACTC].
- carbamoyl phosphate + ornithine → H+ + L-citrulline + phosphate in the cytoplasm. ornithine carbamoyltransferase (EC 2.1.3.3), encoded by ARG3 [C5E316_LACTC].
- ATP + bicarbonate + urea → ADP + H+ + phosphate + urea-1-carboxylic acid in the cytoplasm. urea carboxylase (EC 3.5.1.54, 6.3.4.6), encoded by DUR1,2 [C5DIF3_LACTC].
- 2-oxoglutarate [peroxisome] + L-aspartate [peroxisome] + 8.6266e-07 prot_C5DGC6 [cytoplasm] → L-glutamate [peroxisome] + oxaloacetate [peroxisome]. aspartate transaminase (No1), encoded by AAT2 [C5DGC6_LACTC].
- 3-(4-hydroxyphenyl)pyruvate [peroxisome] + L-glutamate [peroxisome] + 4.1459e-07 prot_C5DGC6 [cytoplasm] → 2-oxoglutarate [peroxisome] + L-tyrosine [peroxisome]. tyrosine transaminase (No1), encoded by AAT2 [C5DGC6_LACTC].
- 2-oxoglutarate [peroxisome] + erythro-4-hydroxy-L-glutamic acid [peroxisome] + 8.6266e-07 prot_C5DGC6 [cytoplasm] → 4-hydroxy-2-oxoglutarate [peroxisome] + L-glutamate [peroxisome]. L-erythro-4-hydroxyglutamate:2-oxoglutarate aminotransferase (No1), encoded by AAT2 [C5DGC6_LACTC].
- L-glutamate [peroxisome] + oxaloacetate [peroxisome] + 4.8393e-07 prot_C5DGC6 [cytoplasm] → 2-oxoglutarate [peroxisome] + L-aspartate [peroxisome]. aspartate transaminase (reversible) (No1), encoded by AAT2 [C5DGC6_LACTC].

Genes: ARG5,6, ARG8, DUR1,2, ARG4, ARG1, GDH3, GDH1, ALT1, ARG3, CAR1, AAT2, AAT1, GDH2, GLN1, ARG2, ARG7

Subsystem: Arginine biosynthesis